# RNA processing > organelle machinery > post-transcriptional gene expression regulation > plastidial transcript stability factor (HCF152)

Organism: Miscanthus sinensis
Source: MapMan bin assignment (PLAZA 5.0)

Genes assigned to this bin (1):
- Misin08G049000

Identifier: 16.11.5.4
Parent bin: RNA processing > organelle machinery > post-transcriptional gene expression regulation
